N-acetylneuraminate degradation in Salvator merianae

Class: Amino-sugar metabolism. Proteins placed by automatic annotation (unreviewed entries).

Sub-pathway: D-fructose 6-phosphate from N-acetylneuraminate
Step 4 of 5: N-acetylglucosamine-6-phosphate deacetylase (EC 3.5.1.25). Genes: ENSSMRG00000016727.1 (A0A8D0DTC4)
  N-acetyl-D-glucosamine 6-phosphate + H2O = D-glucosamine 6-phosphate + acetate [RHEA:22936]

Not placed at a step:
Member: N-acylglucosamine 2-epimerase (EC 5.1.3.8). Genes: ENSSMRG00000002327.1 (A0A8D0DJP7)
  an N-acyl-D-glucosamine = an N-acyl-D-mannosamine [RHEA:19033]
